Pathway: Biotin metabolism - Solibaculum mannosilyticum
KEGG pathway sman00780
Organism: Solibaculum mannosilyticum (Prokaryotes > Bacteria > Clostridia > Solibaculum)
Derived from the reference map by orthology, which does not show that the pathway is active here.
Only part of this genome's gene assignments is listed here.
Class: Metabolism > Metabolism of cofactors and vitamins

[Biotin biosynthesis, pimeloyl-ACP/CoA => biotin (module M00123, partly present)]
Step 1: Pimeloyl-[acyl-carrier protein] => 8-Amino-7-oxononanoate. Reaction R10124.
Step 2: New starting compound: Pimeloyl-CoA => 8-Amino-7-oxononanoate. Reaction R03210.
Step 3: 8-Amino-7-oxononanoate => 7,8-Diaminononanoate. S-Adenosyl-L-methionine + 8-Amino-7-oxononanoate <=> S-Adenosyl-4-methylthio-2-oxobutanoate + 7,8-Diaminononanoate (R03231, EC 2.6.1.62). Catalysed by adenosylmethionine---8-amino-7-oxononanoate aminotransferase: bioA (C12CBH8_14170).
Step 4: 7,8-Diaminononanoate => Dethiobiotin. ATP + 7,8-Diaminononanoate + CO2 <=> ADP + Orthophosphate + Dethiobiotin (R03182, EC 6.3.3.3). Catalysed by dethiobiotin synthetase: bioD (C12CBH8_14180).
Step 5: Dethiobiotin => Biotin. Dethiobiotin + Sulfur donor + 2 S-Adenosyl-L-methionine + 2 e- + 2 H+ <=> Biotin + 2 L-Methionine + 2 5'-Deoxyadenosine (R01078, EC 2.8.1.6). Catalysed by biotin synthase: bioB_1 (C12CBH8_00890), bioB_2 (C12CBH8_14190).

[Further reactions]
Malonyl-[acp] methyl ester => 3-Ketoglutaryl-[acp] methyl ester. Malonyl-[acp] methyl ester + Malonyl-[acyl-carrier protein] <=> 3-Ketoglutaryl-[acp] methyl ester + CO2 + Acyl-carrier protein (R10115, EC 2.3.1.179). Catalysed by 3-oxoacyl-[acyl-carrier-protein] synthase II: fabF (C12CBH8_03990).
3-Hydroxyglutaryl-[acp] methyl ester => Enoylglutaryl-[acp] methyl ester. 3-Hydroxyglutaryl-[acp] methyl ester <=> Enoylglutaryl-[acp] methyl ester + H2O (R10117, EC 4.2.1.59). Catalysed by 3-hydroxyacyl-[acyl-carrier-protein] dehydratase: fabZ (C12CBH8_04010).
Glutaryl-[acp] methyl ester => 3-Ketopimeloyl-[acp] methyl ester. Glutaryl-[acp] methyl ester + Malonyl-[acyl-carrier protein] <=> 3-Ketopimeloyl-[acp] methyl ester + CO2 + Acyl-carrier protein (R10119, EC 2.3.1.179). Catalysed by 3-oxoacyl-[acyl-carrier-protein] synthase II: fabF.
3-Hydroxypimeloyl-[acp] methyl ester => Enoylpimeloyl-[acp] methyl ester. 3-Hydroxypimeloyl-[acp] methyl ester <=> Enoylpimeloyl-[acp] methyl ester + H2O (R10121, EC 4.2.1.59). Catalysed by 3-hydroxyacyl-[acyl-carrier-protein] dehydratase: fabZ.
8-Amino-7-(carboxyamino)nonanoate => Dethiobiotin. 8-Amino-7-(carboxyamino)nonanoate + ATP <=> Dethiobiotin + ADP + Orthophosphate (R12934, EC 6.3.3.3). Catalysed by dethiobiotin synthetase: bioD.
Biotin => Biotinyl-5'-AMP. ATP + Biotin <=> Diphosphate + Biotinyl-5'-AMP (R01074, EC 6.3.4.15). Catalysed by BirA family transcriptional regulator, biotin operon repressor / biotin---[acetyl-CoA-carboxylase] ligase: birA (C12CBH8_03820).
Biotinyl-5'-AMP => Holo-[carboxylase]. Biotinyl-5'-AMP + Apo-[carboxylase] <=> AMP + Holo-[carboxylase] (R05145, EC 6.3.4.15). Catalysed by BirA family transcriptional regulator, biotin operon repressor / biotin---[acetyl-CoA-carboxylase] ligase: birA.
